Pathway: Arginine biosynthesis - Colobus angolensis palliatus (Angola colobus)
KEGG pathway cang00220
Organism: Colobus angolensis palliatus (Angola colobus) (Eukaryotes > Animals > Mammals > Primates)
Projected from a reference pathway through KEGG orthologs, so not all of it need apply to this organism.
Class: Metabolism > Amino acid metabolism

Urea cycle (module M00029, complete in this genome)
Step 1: Ammonia => Carbamoyl phosphate. 2 ATP + Ammonia + CO2 + H2O <=> 2 ADP + Orthophosphate + Carbamoyl phosphate (R00149, EC 6.3.4.16). Catalysed by carbamoyl-phosphate synthase (ammonia): CPS1 (105504766).
Step 2: Carbamoyl phosphate + L-Ornithine => L-Citrulline. Carbamoyl phosphate + L-Ornithine <=> Orthophosphate + L-Citrulline (R01398, EC 2.1.3.3). Catalysed by ornithine carbamoyltransferase: OTC (105511847).
Step 3: L-Citrulline + L-Aspartate => N-(L-Arginino)succinate. ATP + L-Citrulline + L-Aspartate <=> AMP + Diphosphate + N-(L-Arginino)succinate (R01954, EC 6.3.4.5). Catalysed by argininosuccinate synthase: ASS1 (105504017).
Step 4: N-(L-Arginino)succinate => L-Arginine + Fumarate. N-(L-Arginino)succinate <=> Fumarate + L-Arginine (R01086, EC 4.3.2.1). Catalysed by argininosuccinate lyase: ASL (105518948).
Step 5: L-Arginine => L-Ornithine + Urea. L-Arginine + H2O <=> L-Ornithine + Urea (R00551, EC 3.5.3.1). Catalysed by arginase: ARG2 (105517252), ARG1 (105526228).

Ornithine-ammonia cycle (module M00978, partly present)
Step 1: Ammonia => L-Glutamine. ATP + L-Glutamate + Ammonia <=> ADP + Orthophosphate + L-Glutamine (R00253, EC 6.3.1.2). Catalysed by glutamine synthetase: GLUL (105511905).
Step 2: L-Glutamine => Carbamoyl phosphate. 2 ATP + L-Glutamine + HCO3- + H2O <=> 2 ADP + Orthophosphate + L-Glutamate + Carbamoyl phosphate (R00575, EC 6.3.5.5). Catalysed by carbamoyl-phosphate synthase / aspartate carbamoyltransferase / dihydroorotase: CAD (105517363).
Step 3: Carbamoyl phosphate => L-Citrulline. Reaction R01398 (OTC), as in step 2 of module M00029.
Step 4: L-Citrulline => N-(L-Arginino)succinate. Reaction R01954 (ASS1), as in step 3 of module M00029.
Step 5: N-(L-Arginino)succinate => L-Arginine. Reaction R01086 (ASL), as in step 4 of module M00029.
Step 6: L-Arginine => CO2 + Ammonia. Reaction R13308. No gene is listed for this step.

Further reactions
- L-Glutamate => N-Acetyl-L-glutamate. Acetyl-CoA + L-Glutamate <=> CoA + N-Acetyl-L-glutamate (R00259, EC 2.3.1.1). Catalysed by N-acetylglutamate synthase: NAGS (105510355).
- N-Acetylornithine => L-Ornithine. N-Acetylornithine + H2O <=> Acetate + L-Ornithine (R00669, EC 3.5.1.14). Catalysed by aminoacylase: ACY1 (105523844).
- L-Glutamate <=> Ammonia. L-Glutamate + NAD+ + H2O <=> 2-Oxoglutarate + Ammonia + NADH + H+ (R00243, EC 1.4.1.3). Catalysed by glutamate dehydrogenase (NAD(P)+): 105519911, 105525922.
- L-Glutamate <=> Ammonia. L-Glutamate + NADP+ + H2O <=> 2-Oxoglutarate + Ammonia + NADPH + H+ (R00248, EC 1.4.1.3). Catalysed by glutamate dehydrogenase (NAD(P)+): 105519911, 105525922.
- L-Arginine <=> L-Citrulline. 2 L-Arginine + 4 Oxygen + 3 NADPH + 3 H+ <=> 2 Nitric oxide + 2 L-Citrulline + 3 NADP+ + 4 H2O (R00557, EC 1.14.13.39). Catalysed by nitric-oxide synthase, brain: NOS1 (105502297); nitric-oxide synthase, inducible: NOS2 (105520008); nitric-oxide synthase, endothelial: NOS3 (105511327).
- L-Glutamine => Ammonia. L-Glutamine + H2O <=> L-Glutamate + Ammonia (R00256, EC 3.5.1.2, 6.3.5.5). Catalysed by glutaminase: GLS2 (105500541), GLS (105507776); carbamoyl-phosphate synthase / aspartate carbamoyltransferase / dihydroorotase: CAD.
- 2-Oxoglutarate => L-Glutamate. L-Alanine + 2-Oxoglutarate <=> Pyruvate + L-Glutamate (R00258, EC 2.6.1.2). Catalysed by alanine transaminase: GPT (105508965), GPT2 (105525878).
- 2-Oxoglutarate => L-Glutamate. L-Aspartate + 2-Oxoglutarate <=> Oxaloacetate + L-Glutamate (R00355, EC 2.6.1.1). Catalysed by aspartate aminotransferase, cytoplasmic: GOT1 (105507162), GOT1L1 (105525169); aspartate aminotransferase, mitochondrial: GOT2 (105509584), 105519891.

Modules complete in this genome
- Urea cycle (M00029)
- Arginine biosynthesis, ornithine => arginine (M00844)
